Nucleotide Metabolism in Methylophilus rhizosphaerae CBMB127
Subsystem of EMBL GEMs Methylophilus rhizosphaerae CBMB127, a genome-scale metabolic model of Methylophilus rhizosphaerae CBMB127. It holds 3 reactions and 2 genes.
The model file names no subsystems; reactions are grouped by the subsystem or pathway that their identifiers have in BiGG, VMH, KEGG or MetaCyc, so a group may be only a fragment of its pathway.

- H+ + H2O + 5-Methylcytosine ⇌ Ammonium + Thymine in the cytosol. 5-Methylcytosine aminohydrolase (EC 3.5.4.1), encoded by WP_091469270.1.
- NADP+ → NMN + 3',5'-cyclic adenosine monophosphate-2'-phosphate in the cytosol. Nicotinamide adenine dinucleotide phosphate cyclase, encoded by WP_091471911.1.
- H2O + 3',5'-cyclic adenosine monophosphate-2'-phosphate → CAMP + H+ + Phosphate in the cytosol. 3',5'-cyclic adenylate-2'-phosphate 2'-phosphatase, no gene assigned.

Genes: WP_091469270.1, WP_091471911.1